Organism: Bacteroides sp. 1_1_14
Category: Metabolite Pathway / Metabolic
Propagated by homology from SMP0002110

Summary
Sedoheptulose bisphospate bypass pathway demonstrates a series of reaction that form D-Erythrose 4-phosphate for pentose phosphate pathway and glycerone phosphate for glycolysis and pyruvate dehydrogenase pathway. D-Sedoheptulose 7-phosphate is obtained from pentose phosphate pathway, which later converted to sedoheptulose 1,7-bisphosphate via 6-phosphofructokinase-1. Fructose-bisphosphate aldolase class 2 catalyzes sedoheptulose 1,7-bisphosphate to form D-Erythrose 4-phosphate and pyruvate dehydrogenase.

Proteins
Pyruvate dehydrogenase

Genes in the diagram
rbsK, HMPREF9007_04364

Compounds and other labels in the diagram
Adenosine diphosphate; Adenosine triphosphate; D-Erythrose 4-phosphate; D-Sedoheptulose 7-phosphate; Glycerone phosphate; Hydrogen Ion; Phosphate; Sedoheptulose 1,7-bisphosphate

Pathway: Sedoheptulose Bisphosphate Bypass (SMP0486924)